L-alanine degradation via dehydrogenase pathway in Clostridium fallax

Class: Amino-acid degradation. Proteins placed by automatic annotation (unreviewed entries).

Sub-pathway: NH(3) and pyruvate from L-alanine
Step 1 of 1: alanine dehydrogenase (EC 1.4.1.1). Genes: SAMN05443638_1511 (A0A1M4ZJL9)
  L-alanine + NAD(+) + H2O = pyruvate + NH4(+) + NADH + H(+) [RHEA:18405]
